Gut microbiome atlas model msp_1209: Peptidoglycan biosynthesis
Organism: unclassified Alistipes (metagenomic species pangenome msp_1209)
5 reactions.
The model file names no subsystems; reactions are grouped by the subsystem or pathway that their identifiers have in BiGG, VMH, KEGG or MetaCyc, so a group may be only a fragment of its pathway.

1. Undecaprenyl-diphospho-N-acetylmuramoyl-(N-acetylglucosamine)-, EC 6.3.1.2
   ATP + NH3 + Undecaprenyl-diphospho-N-acetylmuramoyl-(N-acetylglucosamine)-L-alanyl-gamma-D-glutamyl-L-lysyl-D-alanyl-D-alanine → ADP + Phosphate + H+ + Undecaprenyl-diphospho-N-acetylmuramoyl-(N-acetylglucosamine)-L-alanyl-D-isoglutaminyl-L-lysyl-D-alanyl-D-alanine  (cytosol)

2. Undecaprenyl-diphosphate phosphohydrolase, EC 3.6.1.27
   H2O + Bactoprenyl diphosphate → Phosphate + H+ + Undecaprenylphosphate  (cytosol)

3. UDPMurAc(oyl-L-Ala-D-gamma-Glu-L-Lys-D-Ala-D-Ala):undecaprenyl-, EC 2.7.8.13
   Undecaprenylphosphate + UDPMurAc(oyl-L-Ala-D-gamma-Glu-L-Lys-D-Ala-D-Ala) ⇌ UMP + MurAc(oyl-L-Ala-D-gamma-Glu-L-Lys-D-Ala-D-Ala)-diphospho- undecaprenol  (cytosol)

4. UDPMurAc(oyl-L-Ala-D-gamma-Glu-L-Lys-D-Ala-D-Ala):undecaprenyl-, EC 2.7.8.13
   Undecaprenylphosphate + UDP-N-acetylmuramoyl-L-alanyl-D-glutamyl-6-carboxy-L-lysyl-D-alanyl- D-alanine ⇌ UMP + Undecaprenyl-diphospho-N-acetylmuramoyl-L-alanyl-D-glutamyl-meso-2-6-diaminopimeloyl-D-alanyl-D-alanine  (cytosol)

5. UDP-N-acetylglucosamine-N-acetylmuramyl-(pentapeptide)pyrophosphoryl-undecaprenol N-acetylglucosamine transferase, EC 2.4.1.227
   UDP-N-acetylglucosamine + Undecaprenyl-diphospho-N-acetylmuramoyl-L-alanyl-D-glutamyl-meso-2-6-diaminopimeloyl-D-alanyl-D-alanine ⇌ UDP + Undecaprenyl-diphospho-N-acetylmuramoyl--N-acetylglucosamine-L-ala-D-glu-meso-2-6-diaminopimeloyl-D-ala-D-ala  (cytosol)